Serine biosynthesis in Blattabacterium Blattella germanica Bge Alboraia

Genome GCF_000022605.2 (Bacteroidota); 2 of 4 orthologous groups present.

- SerA, Phosphoglycerate dehydrogenase (COG0111; EC 1.1.1.95): BLBBGE_RS01385 (WP_012840819.1, 315 aa)
- SerC, Phosphoserine aminotransferase (COG1932; EC 2.6.1.52): BLBBGE_RS02115 (WP_052295599.1, 359 aa)
Not found in this genome: SerB (COG0560), GlyA (COG0112)
